Glyoxylate cycle in Nonomuraea wenchangensis

Class: Carbohydrate metabolism. Proteins placed by automatic annotation (unreviewed entries).

Sub-pathway: (S)-malate from isocitrate
Step 2 of 2: malate synthase (EC 2.3.3.9). Genes: SAMN05421811_106420 (A0A1I0K0C9)
  glyoxylate + acetyl-CoA + H2O = (S)-malate + CoA + H(+) [RHEA:18181]
